A KEGG organism pathway
Organism: Planococcus dechangensis (Prokaryotes > Bacteria > Bacilli > Planococcus)
The steps and any description are KEGG's general ones. This genome's genes are matched to them by orthology.

Genes:
H1Q58_11195: undecaprenyl/decaprenyl-phosphate alpha-N-acetylglucosaminyl 1-phosphate transferase [K02851; EC 2.7.8.33, 2.7.8.35]

Name of this pathway: O-Antigen repeat unit biosynthesis - Planococcus dechangensis
KEGG pathway pdec00542
Class: Metabolism > Glycan biosynthesis and metabolism

O-antigen is a repetitive glycan polymer synthesized as the most variable part in the lipopolysaccharide (LPS) biosynthesis (map00541). Structural diversity of O-antigen repeat units results from genetic diversity as summarized here for completely sequenced Escherichia coli genomes, many of which are for pathogenic strains.
